FMN biosynthesis in Rhamnella rubrinervis

Class: Cofactor biosynthesis. Proteins placed by automatic annotation (unreviewed entries).

Other members. Genes: FNV43_RR13715 (A0A8K0H1P7), FNV43_RR07658 (A0A8K0HGB2)
